Organism: Zea mays M162W
Source: MaizeGDB_E2P2_M162W E2P2 pathway table (computationally predicted pathway/genome database)

Reaction steps:
1. 4-coumarate + coenzyme A + ATP => (E)-4-coumaroyl-CoA + AMP + diphosphate (EC 6.2.1.12)
   enzyme: 4-coumarate--CoA ligase, encoded by Zm00033ab002700, Zm00033ab004760, Zm00033ab043050, Zm00033ab051580, Zm00033ab188370, Zm00033ab199650, Zm00033ab247260, Zm00033ab316420, Zm00033ab403540, Zm00033ab411780, Zm00033ab426560
2. shikimate + (E)-4-coumaroyl-CoA => 4-coumaroylshikimate + coenzyme A (EC 2.3.1.133)
   enzyme: shikimate O-hydroxycinnamoyltransferase, encoded by Zm00033ab041040, Zm00033ab082130, Zm00033ab103360, Zm00033ab130570, Zm00033ab130590, Zm00033ab130600, Zm00033ab131570, Zm00033ab131580, Zm00033ab131590, Zm00033ab131610, Zm00033ab131620, Zm00033ab197930, Zm00033ab261250, Zm00033ab284830, Zm00033ab396250
3. 4-coumaroylshikimate + NADPH + dioxygen + H+ => 5-O-caffeoylshikimate + NADP+ + H2O (EC 1.14.13.36)
   no enzyme is linked to this step in the database
4. 5-O-caffeoylshikimate => caffeate
   no enzyme is linked to this step in the database
5. caffeate => a demethylated methyl acceptor + 2-hydroxycaffeate
   no enzyme is linked to this step in the database
6. 2-hydroxycaffeate => esculetin
   no enzyme is linked to this step in the database
7. 4-coumarate => 2,4-dihydroxycinnamate
   no enzyme is linked to this step in the database
8. 2,4-dihydroxycinnamate => umbelliferone
   no enzyme is linked to this step in the database
9. umbelliferone => esculetin
   no enzyme is linked to this step in the database
10. S-adenosyl-L-methionine + esculetin => a demethylated methyl acceptor + scopoletin + S-adenosyl-L-homocysteine
   no enzyme is linked to this step in the database
   follows step 6
11. scopoletin => a demethylated methyl acceptor + scoparone
   no enzyme is linked to this step in the database
12. S-adenosyl-L-methionine + trans-caffeate => H+ + ferulate + S-adenosyl-L-homocysteine (EC 2.1.1.68)
   enzyme: caffeate O-methyltransferase, encoded by Zm00033ab182450
   follows step 4
13. ferulate => 2-hydroxyferulate
   no enzyme is linked to this step in the database
14. 2-hydroxyferulate => scopoletin
   no enzyme is linked to this step in the database
15. scopoletin => ayapin
   no enzyme is linked to this step in the database
   follows step 10
16. esculetin => a demethylated methyl acceptor + isoscopoletin
   no enzyme is linked to this step in the database
   follows step 6
17. umbelliferone => a demethylated methyl acceptor + herniarin
   no enzyme is linked to this step in the database
   follows step 8
18. herniarin => isoscopoletin
   no enzyme is linked to this step in the database
19. isoscopoletin => ayapin
   no enzyme is linked to this step in the database
   follows step 16
20. isoscopoletin => a demethylated methyl acceptor + scoparone
   no enzyme is linked to this step in the database
   follows step 18

Genes (27): Zm00033ab002700, Zm00033ab004760, Zm00033ab043050, Zm00033ab051580, Zm00033ab188370, Zm00033ab199650, Zm00033ab247260, Zm00033ab316420, Zm00033ab403540, Zm00033ab411780, Zm00033ab426560, Zm00033ab041040, Zm00033ab082130, Zm00033ab103360, Zm00033ab130570, Zm00033ab130590, Zm00033ab130600, Zm00033ab131570, Zm00033ab131580, Zm00033ab131590, Zm00033ab131610, Zm00033ab131620, Zm00033ab197930, Zm00033ab261250, Zm00033ab284830, Zm00033ab396250, Zm00033ab182450

This is the pathway simple coumarins biosynthesis

Identifier: PWY-5868
Synonyms: coumarin biosynthesis
Pathway class: Coumarins Biosynthesis
Evidence in the reference record: experimental

Summary (from the reference record of this pathway):
Coumarins (1,2-benzopyrones) are a large group of naturally occurring secondary metabolites ubiquitously present in higher plants. Over 1000 such compounds have already been described. Coumarins are endowed with diverse biological activities and used in various therapeutic fields such as treatment of multiple sclerosis [PMID 9804693], T cell lymphoma [PMID 14609767], multi drug resistant tumor [PMID 15999537], organ transplant [PMID 15471907] and in the treatment of nicotine addiction [PMID 15735609]. Coumarins are further sub classified in to four major groups namely 1. Simple Coumarins 2. Furano Coumarins 3. Pyranocoumarins 4. Phenyl Coumarins Simple Coumarins These are compounds wide spread in plants. Some of the common example of this category of Coumarins includes coumarin, umbelliferone, herniarin, scopoletin and esculetin.
